Propanoate metabolism in unclassified Lachnospiraceae (metagenomic species pangenome msp_0448)
Subsystem of Gut microbiome atlas model msp_0448, a genome-scale metabolic model of unclassified Lachnospiraceae (metagenomic species pangenome msp_0448). It holds 10 reactions.
The model file names no subsystems; reactions are grouped by the subsystem or pathway that their identifiers have in BiGG, VMH, KEGG or MetaCyc, so a group may be only a fragment of its pathway.

reaction | equation | compartment | EC | gene rule | PMID
Propinol adenylate:CoA ligase (AMP-forming) | CoA + Propionyladenylate => AMP + Propionyl-CoA | cytosol | 6.2.1.1, 6.2.1.17 | - | -
acetyl-CoA:phosphate acetyltransferase | Phosphate + H+ + Propionyl-CoA <=> CoA + Propionyl phosphate | cytosol | 2.3.1.8 | - | -
ATP:acetate phosphotransferase | ADP + Propionyl phosphate => ATP + H+ + Propionate | cytosol | 2.7.2.1, 2.7.2.15 | - | -
2-oxobutanoate:ferredoxin 2-oxidoreductase (CoA-propanoylating) | CoA + 2-Oxobutyrate + 2 Oxidizedferredoxin <=> CO2 + 2 H+ + Propionyl-CoA + 2 Reducedferredoxin | cytosol | 1.2.7.1, 1.2.7.2 | - | -
2-Hydroxybutyrate:NAD+ oxidoreductase | NADH + H+ + 2-Oxobutyrate => NAD + 2-Hydroxybutyrate | cytosol | 1.1.1.27 | - | -
Propanoate:CoA ligase (AMP-forming) | PPi + Propionyladenylate => ATP + H+ + Propionate | cytosol | 6.2.1.1, 6.2.1.17 | - | -
Propane-1,2-diol:NAD+ oxidoreductase | NADH + H+ + L-Lactaldehyde => NAD + 1,2-Propanediol | cytosol | 1.1.1.77 | - | -
Propane-1,2-diol hydro-lyase | 1,2-Propanediol => H2O + Propanal | cytosol | 4.2.1.28 | - | -
Propane-1,3-diol:NAD+ 1-oxidoreductase | NADH + H+ + Propanal => NAD + Optal | cytosol | 1.1.1.202 | - | -
Acetyl-CoA:formate C-acetyltransferase | CoA + 2-Oxobutyrate => Formate + Propionyl-CoA | cytosol | 2.3.1.54 | - | -